A KEGG organism pathway
Organism: Alligator sinensis (Chinese alligator) (Eukaryotes > Animals > Reptiles > Crocodylia)
Derived from the reference map by orthology, which does not show that the pathway is active here.

Reaction sequence 1
(1) Propanoyl-CoA => (S)-Methylmalonyl-CoA. ATP + Propanoyl-CoA + HCO3- <=> ADP + Orthophosphate + (S)-Methylmalonyl-CoA (R01859, EC 6.4.1.3). Catalysed by propionyl-CoA carboxylase alpha subunit: PCCA (102372399); propionyl-CoA carboxylase beta subunit: PCCB (102380210).
(2) (S)-Methylmalonyl-CoA => (R)-Methylmalonyl-CoA. (R)-Methylmalonyl-CoA <=> (S)-Methylmalonyl-CoA (R02765, EC 5.1.99.1). Catalysed by methylmalonyl-CoA/ethylmalonyl-CoA epimerase: MCEE (102378122).
(3) (R)-Methylmalonyl-CoA <=> Succinyl-CoA (R00833, EC 5.4.99.2). Catalysed by methylmalonyl-CoA mutase: MMUT (102369058).

Reaction sequence 2 (genes listed for only part of it)
(1) D-Ribulose 1,5-bisphosphate => 2-Phosphoglycolate + 3-Phospho-D-glycerate. Reaction R03140. No gene is listed for this step.
(2) 2-Phosphoglycolate => Glycolate. Reaction R01334. No gene is listed for this step.
(3) Glycolate + Oxygen <=> Glyoxylate + Hydrogen peroxide (R00475, EC 1.1.3.15). Catalysed by (S)-2-hydroxy-acid oxidase: HAO2 (102368052), HAO1 (102378906).
(4) Hydrogen peroxide => Oxygen. 2 Hydrogen peroxide <=> Oxygen + 2 H2O (R00009, EC 1.11.1.6). Catalysed by catalase: CAT (102372846).
(5) From the product of step 3: Glyoxylate + L-Glutamate => 2-Oxoglutarate + Glycine. Glycine + 2-Oxoglutarate <=> Glyoxylate + L-Glutamate (R00372, EC 2.6.1.44). Catalysed by alanine-glyoxylate transaminase / (R)-3-amino-2-methylpropionate-pyruvate transaminase: AGXT2 (102375742); alanine-glyoxylate transaminase / serine-glyoxylate transaminase / serine-pyruvate transaminase: AGXT (102379808).
Alternative to step 5: Glyoxylate => Glycine. L-Alanine + Glyoxylate <=> Pyruvate + Glycine (R00369, EC 2.6.1.44). Catalysed by alanine-glyoxylate transaminase / (R)-3-amino-2-methylpropionate-pyruvate transaminase: AGXT2; alanine-glyoxylate transaminase / serine-glyoxylate transaminase / serine-pyruvate transaminase: AGXT.
(6) Glycine => L-Serine. 5,10-Methylenetetrahydrofolate + Glycine + H2O <=> Tetrahydrofolate + L-Serine (R00945, EC 2.1.2.1). Catalysed by glycine hydroxymethyltransferase: SHMT2 (102370589), SHMT1 (102387012).
(7) L-Serine + Glyoxylate <=> Hydroxypyruvate + Glycine (R00588, EC 2.6.1.45). Catalysed by alanine-glyoxylate transaminase / serine-glyoxylate transaminase / serine-pyruvate transaminase: AGXT.
(8) Hydroxypyruvate => D-Glycerate. D-Glycerate + NAD+ <=> Hydroxypyruvate + NADH + H+ (R01388, EC 1.1.1.81). Catalysed by glyoxylate/hydroxypyruvate reductase: 102368517, 102371638. Alternatively: D-Glycerate + NADP+ <=> Hydroxypyruvate + NADPH + H+ (R01392, EC 1.1.1.79, 1.1.1.81). Catalysed by glyoxylate/hydroxypyruvate reductase: 102368517, 102371638.
(9) D-Glycerate => 3-Phospho-D-glycerate. Reaction R01514. No gene is listed for this step.
(10) From the product of step 7: Glycine => Ammonia. Glycine + Tetrahydrofolate + NAD+ <=> 5,10-Methylenetetrahydrofolate + Ammonia + CO2 + NADH + H+ (R01221, EC 1.4.1.27). Catalysed by glycine cleavage system P protein (glycine dehydrogenase): GLDC (102383272); dihydrolipoyl dehydrogenase: DLD (102384951); glycine cleavage system T protein (aminomethyltransferase): AMT (102378616); glycine cleavage system H protein: GCSH (102374901).

Reaction sequence 3 (genes listed for only part of it)
(1) Acetyl-CoA + Oxaloacetate <=> Citrate. Citrate + CoA <=> Acetyl-CoA + H2O + Oxaloacetate (R00351, EC 2.3.3.1). Catalysed by citrate synthase: CS (102378491).
(2) Citrate <=> cis-Aconitate. Citrate <=> cis-Aconitate + H2O (R01325, EC 4.2.1.3). Catalysed by aconitate hydratase: ACO2 (102370894), ACO1 (102388603).
(3) cis-Aconitate <=> Isocitrate. Isocitrate <=> cis-Aconitate + H2O (R01900, EC 4.2.1.3). Catalysed by aconitate hydratase: ACO2, ACO1.
(4) Isocitrate => Glyoxylate. Reaction R00479. No gene is listed for this step.
(5) Acetyl-CoA + Glyoxylate => (S)-Malate. Reaction R00472 or R00473 then R10612. No gene is listed for this step.
(6) (S)-Malate <=> Oxaloacetate. (S)-Malate + NAD+ <=> Oxaloacetate + NADH + H+ (R00342, EC 1.1.1.37). Catalysed by malate dehydrogenase: MDH1 (102372118); malate dehydrogenase: MDH2 (102383144).

Further reactions
Acetyl-CoA => Acetoacetyl-CoA. 2 Acetyl-CoA <=> CoA + Acetoacetyl-CoA (R00238, EC 2.3.1.9). Catalysed by acetyl-CoA C-acetyltransferase: ACAT1 (102374445), ACAT2 (102378858).
(2S)-Ethylmalonyl-CoA <=> (2R)-Ethylmalonyl-CoA (R09979, EC 5.1.99.1). Catalysed by methylmalonyl-CoA/ethylmalonyl-CoA epimerase: MCEE.
Glycolate <=> Glyoxylate. Glycolate + NADP+ <=> Glyoxylate + NADPH + H+ (R00465, EC 1.1.1.79). Catalysed by glyoxylate/hydroxypyruvate reductase: 102368517, 102371638.
L-Glutamate => L-Glutamine. ATP + L-Glutamate + Ammonia <=> ADP + Orthophosphate + L-Glutamine (R00253, EC 6.3.1.2). Catalysed by glutamine synthetase: 102376806, GLUL (102387690).
Hydroxypyruvate <=> 2-Hydroxy-3-oxopropanoate (R01394, EC 5.3.1.22). Catalysed by hydroxypyruvate isomerase: HYI (102377531).
D-Glycerate => 2-Phospho-D-glycerate. D-Glycerate + ATP <=> 2-Phospho-D-glycerate + ADP (R08572, EC 2.7.1.165). Catalysed by glycerate 2-kinase: GLYCTK (102386440).
Acetate => Acetyl-CoA. ATP + Acetate + CoA <=> AMP + Diphosphate + Acetyl-CoA (R00235, EC 6.2.1.1). Catalysed by acetyl-CoA synthetase: ACSS2 (102382533), ACSS1 (102386026), 102387058.
4-Hydroxy-2-oxoglutarate <=> Pyruvate + Glyoxylate (R00470, EC 4.1.3.16). Catalysed by 4-hydroxy-2-oxoglutarate aldolase: HOGA1 (102382587).
N-Formylderivatives => Formate. L-Formylkynurenine + H2O <=> Formate + L-Kynurenine (R01959, EC 3.5.1.9). Catalysed by arylformamidase: AFMID (102382271).

This pathway is Glyoxylate and dicarboxylate metabolism - Alligator sinensis (Chinese alligator).
KEGG pathway asn00630
Class: Metabolism > Carbohydrate metabolism

Modules complete in this genome
Propanoyl-CoA metabolism, propanoyl-CoA => succinyl-CoA (M00741)
Glycine cleavage system (M00621)
